Pathway: Steroid degradation - Kosakonia radicincitans
KEGG pathway krd00984
Organism: Kosakonia radicincitans (Prokaryotes > Bacteria > Enterobacteria > Kosakonia)
The steps and any description are KEGG's general ones. This genome's genes are matched to them by orthology.
Class: Metabolism > Xenobiotics biodegradation and metabolism

[Reactions]
* 3-[(3aS,4S,5R,7aS)-5-Hydroxy-7a-methyl-1-oxooctahydro-1H-inden-4-yl]-3-oxopropanoyl-CoA => Acetyl-CoA + (3aS,4S,5R,7aS)-5-Hydroxy-7a-methyl-1-oxooctahydro-1H-indene-4-carboxyl-CoA. 3-[(3aS,4S,5R,7aS)-5-Hydroxy-7a-methyl-1-oxooctahydro-1H-inden-4-yl]-3-oxopropanoyl-CoA + CoA <=> (3aS,4S,5R,7aS)-5-Hydroxy-7a-methyl-1-oxooctahydro-1H-indene-4-carboxyl-CoA + Acetyl-CoA (R13479, EC 2.3.1.16). Catalysed by acetyl-CoA acyltransferase: fadI (A3780_16165), fadA (A3780_25805).
* 9-Carboxy-6-methyl-3,7-dioxononanoyl-CoA => Acetyl-CoA + 7-Carboxy-4-methyl-5-oxoheptanoyl-CoA. 9-Carboxy-6-methyl-3,7-dioxononanoyl-CoA + CoA <=> 7-Carboxy-4-methyl-5-oxoheptanoyl-CoA + Acetyl-CoA (R13483, EC 2.3.1.16). Catalysed by acetyl-CoA acyltransferase: fadI, fadA.
* 3,24-Dioxocholest-4-en-26-oyl-CoA => Propanoyl-CoA + 3-Oxochol-4-en-24-oyl-CoA. 3,24-Dioxocholest-4-en-26-oyl-CoA + CoA <=> 3-Oxochol-4-en-24-oyl-CoA + Propanoyl-CoA (R13467, EC 2.3.1.16). Catalysed by acetyl-CoA acyltransferase: fadI, fadA.
* 3,22-Dioxochol-4-en-24-oyl-CoA => Acetyl-CoA + 3-Oxopregnene-20-carboxyl-CoA. 3,22-Dioxochol-4-en-24-oyl-CoA + CoA <=> 3-Oxopregnene-20-carboxyl-CoA + Acetyl-CoA (R13471, EC 2.3.1.16). Catalysed by acetyl-CoA acyltransferase: fadI, fadA.
